Complex: Predicted complex CDH15-CIT-RTKN-TAX1BP3
Organism: Homo sapiens
Complex Portal accession: CPX-11444

Components:
CIT (Citron Rho-interacting kinase, UniProt O14578)
TAX1BP3 (Tax1-binding protein 3, UniProt O14907)
CDH15 (Cadherin-15, UniProt P55291)
RTKN (Rhotekin, UniProt Q9BST9)

hu.MAP: huMAP3_04230.1
Evidence: machine learning method evidence used in automatic assertion (ECO:0008004)